A KEGG organism pathway
Organism: Bradyrhizobium ottawaense (Prokaryotes > Bacteria > Alphaproteobacteria > Bradyrhizobium)
The steps and any description are KEGG's general ones. This genome's genes are matched to them by orthology.

[Interactions and regulation (reference wiring, genes placed by orthology)]
nagZ/CIT37_17165 [nagZ] indirectly inhibits CIT37_22200 [blaI].
CIT37_22200 [blaI] represses expression of bla.
CIT37_27850 [ampC] inhibits beta-Lactam antibiotics.
beta-Lactam antibiotics inhibits CIT37_32585 [mrcA]/CIT37_37990 [mrcA]/CIT37_09785 [mrcA], CIT37_21575 [ftsI] and the complex of CIT37_05895 [acrB]/CIT37_32335 [acrB]/CIT37_22585 [acrB] + CIT37_22590 [acrA] group (CIT37_22590 [acrA], CIT37_05900 [acrA], CIT37_32340 [acrA], CIT37_38925 [acrA]) + CIT37_38415 [tolC]/CIT37_31610 [tolC]/CIT37_31710 [oprM].
beta-Lactam antibiotics indirectly activates CIT37_08370 [ampG].
beta-Lactam antibiotics activates CIT37_22205 [blaR1].
CIT37_22205 [blaR1] inhibits CIT37_22200 [blaI].
CIT37_08370 [ampG] indirectly activates nagZ/CIT37_17165 [nagZ].
blaOXA inhibits beta-Lactam antibiotics.
bla inhibits beta-Lactam antibiotics.

[Genes]
CIT37_08370: MFS transporter [K08218]
CIT37_17165: glycoside hydrolase family 3 N-terminal domain-containing protein [K01207; EC 3.2.1.52]
nagZ (CIT37_30410): beta-N-acetylhexosaminidase [K01207; EC 3.2.1.52]
CIT37_27850: serine hydrolase [K01467; EC 3.5.2.6]
CIT37_22205: M56 family metallopeptidase [K02172]
CIT37_22200: BlaI/MecI/CopY family transcriptional regulator [K02171]
bla (CIT37_09630): class A beta-lactamase [K17836; EC 3.5.2.6]
CIT37_22590: efflux RND transporter periplasmic adaptor subunit [K03585]
CIT37_05900: efflux RND transporter periplasmic adaptor subunit [K03585]
CIT37_32340: efflux RND transporter periplasmic adaptor subunit [K03585]
CIT37_38925: efflux RND transporter periplasmic adaptor subunit [K03585]
CIT37_05895: multidrug efflux RND transporter permease subunit [K18138]
CIT37_32335: efflux RND transporter permease subunit [K18138]
CIT37_22585: multidrug efflux RND transporter permease subunit [K18138]
CIT37_31710: efflux transporter outer membrane subunit [K18139]
CIT37_38415: TolC family outer membrane protein [K12340]
CIT37_31610: TolC family outer membrane protein [K12340]
CIT37_32585: penicillin-binding protein 1A [K05366; EC 2.4.99.28, 3.4.16.4]
CIT37_37990: PBP1A family penicillin-binding protein [K05366; EC 2.4.99.28, 3.4.16.4]
CIT37_09785: penicillin-binding protein 1A [K05366; EC 2.4.99.28, 3.4.16.4]
CIT37_21575: penicillin-binding protein 2 [K03587; EC 3.4.16.4]
blaOXA (CIT37_27525): class D beta-lactamase [K17838; EC 3.5.2.6]

The pathway described above: beta-Lactam resistance - Bradyrhizobium ottawaense
KEGG pathway bot01501
Class: Human Diseases > Drug resistance: antimicrobial

The beta-lactam antibiotics are the most widely used group of antibiotics, which exert their effect by interfering with the structural crosslinking of peptidoglycans in bacterial cell walls. Over the past decades, a rapid increase in the number of beta-lactam-resistant clinical isolates is observed. Bacterial resistance to beta-lactam antibiotics can be achieved by any of the following strategies: producing inactivating enzymes called beta-lactamases, altering the beta-lactam targets of penicillin-binding proteins (PBPs), reducing transport of beta-lactams into the periplasmic space via changes in porins, and using the mechanisms for exclusion of beta-lactams by way of efflux pumps. Resistance may result from intrinsic properties of organisms, through gene mutations, and through plasmid- and transposon-specified genes.

[Modules complete in this genome]
beta-Lactam resistance, Bla system (M00627)
